# Integrated stress response (ISR) signaling pathway - Desulfobacter hydrogenophilus
KEGG pathway dhg04156
Organism: Desulfobacter hydrogenophilus (Prokaryotes > Bacteria > Thermodesulfobacteriota > Desulfobacter)
The steps and any description are KEGG's general ones. This genome's genes are matched to them by orthology.
Only part of this genome's gene assignments is listed here.
Class: Cellular Processes > Cell growth and death

[Genes]
groL (EYB58_00110): (GenBank) chaperonin GroEL [K04077; EC 5.6.1.7]
htpG (EYB58_05310): molecular chaperone HtpG [K04079]
